EMBL GEMs Actinoplanes awajinensis subsp mycoplanecinus NRRL B 16712: Tyrosine metabolism
Organism: Actinoplanes awajinensis subsp mycoplanecinus NRRL B 16712
3 reactions and 5 genes.
The model file names no subsystems; reactions are grouped by the subsystem or pathway that their identifiers have in BiGG, VMH, KEGG or MetaCyc, so a group may be only a fragment of its pathway.

- 5-Carboxymethyl-2-hydroxymuconate -> 5-Carboxy-2-oxohept-3-enedioate in the cytosol. 5 carboxymethyl 2 hydroxymuconate delta isomerase (EC 5.3.3.10), no gene assigned.
- 2-Hydroxyhepta-2-4-dienedioate <-> 2-Oxohept-3-ene-1,7-dioate in the cytosol. 2-hydroxyhepta-2,4-diene-1,7-dioate isomerase, encoded by WP_067692206.1 or WP_067698293.1 or WP_083970956.1.
- H2O + 2-Oxohept-3-ene-1,7-dioate -> 2,4-Dihydroxyhept-2-enedioate in the cytosol. 2-oxo-hept-3-ene-1,7-dioate hydratase (EC 4.2.1.-), encoded by WP_067685272.1 or WP_067696250.1.

Genes: WP_067692206.1, WP_067698293.1, WP_083970956.1, WP_067685272.1, WP_067696250.1